Organism: Oryza sativa ssp. japonica
Source: MapMan bin assignment (PLAZA 5.0)

Genes assigned to this bin (2):
- LOC4348979 (protein TIC110, chloroplastic)
- LOC9270830 (protein TIC110, chloroplastic)

MapMan bin: Protein translocation > chloroplast > inner envelope TIC translocation system > translocation channel (Tic110)
Identifier: 23.1.3.2
Parent bin: Protein translocation > chloroplast > inner envelope TIC translocation system
